# Carbohydrate metabolism > oligosaccharide metabolism > stachyose synthase

Organism: Chenopodium quinoa
Source: MapMan bin assignment (PLAZA 5.0)

Genes assigned to this bin (2):
- LOC110734267 (stachyose synthase-like)
- LOC110733012 (stachyose synthase-like)

Identifier: 3.4.3
Parent bin: Carbohydrate metabolism > oligosaccharide metabolism
